Fatty Acid Metabolism in Capnocytophaga cynodegmi DSM 19736 E6447
Subsystem of EMBL GEMs Capnocytophaga cynodegmi DSM 19736 E6447, a genome-scale metabolic model of Capnocytophaga cynodegmi DSM 19736 E6447. It holds 3 reactions.
The model file names no subsystems; reactions are grouped by the subsystem or pathway that their identifiers have in BiGG, VMH, KEGG or MetaCyc, so a group may be only a fragment of its pathway.

1. Stearoyl CoA desaturase  n C180CoA   n C181CoA, EC 1.14.19.1
   H+ + NADPH + O2 + Stearoyl-CoA (n-C18:0CoA) -> 2 H2O + NADP+ + Octadecenoyl-CoA (n-C18:1CoA)  (cytosol)

2. FAO10
   ATP + 9 CoA + 7 FAD + 8 H2O + 8 NAD+ + Octadecenoate (n-C18:1) -> 9 Acetyl-CoA + AMP + 7 FADH2 + 8 H+ + 8 NADH + Diphosphate  (cytosol)

3. Fatty acid oxidation (octadecanoate)
   ATP + 9 CoA + 8 FAD + 8 H2O + 8 NAD+ + Octadecanoate (n-C18:0) -> 9 Acetyl-CoA + AMP + 8 FADH2 + 8 H+ + 8 NADH + Diphosphate  (cytosol)